Organism: Oxynema acuminatum PCC 6304. Proteins placed by automatic annotation (unreviewed entries).

Sub-pathway: 7,8-dihydroneopterin triphosphate from GTP
Step 1 of 1: GTP cyclohydrolase I (EC 3.5.4.16). Genes: folE (Oscil6304_2071, K9THY4), folE (Oscil6304_3373, K9TKM0)
  GTP + H2O = 7,8-dihydroneopterin 3'-triphosphate + formate + H(+) [RHEA:17473]

Pathway: 7,8-dihydroneopterin triphosphate biosynthesis (cofactor biosynthesis) in Oxynema acuminatum PCC 6304.
